# Phenylalanine, tyrosine and tryptophan biosynthesis - Metapseudomonas resinovorans
KEGG pathway pre00400
Organism: Metapseudomonas resinovorans (Prokaryotes > Bacteria > other Gammaproteobacteria > Metapseudomonas)
Genes are placed on KEGG's reference pathway by orthology. The organism may not use every step.
Class: Metabolism > Amino acid metabolism

## Shikimate pathway, phosphoenolpyruvate + erythrose-4P => chorismate (module M00022, complete in this genome)
Step 1: Phosphoenolpyruvate + D-Erythrose 4-phosphate => 2-Dehydro-3-deoxy-D-arabino-heptonate 7-phosphate. Phosphoenolpyruvate + D-Erythrose 4-phosphate + H2O <=> 2-Dehydro-3-deoxy-D-arabino-heptonate 7-phosphate + Orthophosphate (R01826, EC 2.5.1.54). Catalysed by 3-deoxy-7-phosphoheptulonate synthase: aroF (PCA10_06540), aroF (PCA10_32960), PCA10_33510.
Step 2: 2-Dehydro-3-deoxy-D-arabino-heptonate 7-phosphate => 3-Dehydroquinate. 2-Dehydro-3-deoxy-D-arabino-heptonate 7-phosphate <=> 3-Dehydroquinate + Orthophosphate (R03083, EC 4.2.3.4). Catalysed by 3-dehydroquinate synthase: aroB (PCA10_52590).
Step 3: 3-Dehydroquinate <=> 3-Dehydroshikimate. 3-Dehydroquinate <=> 3-Dehydroshikimate + H2O (R03084, EC 4.2.1.10). Catalysed by 3-dehydroquinate dehydratase II: aroQ (PCA10_26240), aroQ (PCA10_50920).
Step 4: 3-Dehydroshikimate <=> Shikimate. Shikimate + NADP+ <=> 3-Dehydroshikimate + NADPH + H+ (R02413, EC 1.1.1.25). Catalysed by shikimate dehydrogenase: aroE (PCA10_00260).
Step 5: Shikimate => Shikimate 3-phosphate. ATP + Shikimate <=> ADP + Shikimate 3-phosphate (R02412, EC 2.7.1.71). Catalysed by shikimate kinase: aroK (PCA10_52600).
Step 6: Shikimate 3-phosphate <=> 5-O-(1-Carboxyvinyl)-3-phosphoshikimate. Phosphoenolpyruvate + Shikimate 3-phosphate <=> Orthophosphate + 5-O-(1-Carboxyvinyl)-3-phosphoshikimate (R03460, EC 2.5.1.19). Catalysed by cyclohexadieny/prephenate dehydrogenase / 3-phosphoshikimate 1-carboxyvinyltransferase: PCA10_39150.
Step 7: 5-O-(1-Carboxyvinyl)-3-phosphoshikimate => Chorismate. 5-O-(1-Carboxyvinyl)-3-phosphoshikimate <=> Chorismate + Orthophosphate (R01714, EC 4.2.3.5). Catalysed by chorismate synthase: aroC (PCA10_37360).

## Tryptophan biosynthesis, chorismate => tryptophan (module M00023, complete in this genome)
Step 1: Chorismate => Anthranilate. Chorismate + Ammonia <=> Anthranilate + Pyruvate + H2O (R00985, EC 4.1.3.27). Catalysed by anthranilate synthase component I: trpE (PCA10_05550); anthranilate synthase component II: trpG (PCA10_05560). Alternatively: Chorismate + L-Glutamine <=> Anthranilate + Pyruvate + L-Glutamate (R00986, EC 4.1.3.27). Catalysed by anthranilate synthase component I: trpE; anthranilate synthase component II: trpG.
Step 2: Anthranilate <=> N-(5-Phospho-D-ribosyl)anthranilate. N-(5-Phospho-D-ribosyl)anthranilate + Diphosphate <=> Anthranilate + 5-Phospho-alpha-D-ribose 1-diphosphate (R01073, EC 2.4.2.18). Catalysed by anthranilate phosphoribosyltransferase: trpD (PCA10_05570).
Step 3: N-(5-Phospho-D-ribosyl)anthranilate <=> 1-(2-Carboxyphenylamino)-1-deoxy-D-ribulose 5-phosphate (R03509, EC 5.3.1.24). Catalysed by phosphoribosylanthranilate isomerase: trpF (PCA10_20140).
Step 4: 1-(2-Carboxyphenylamino)-1-deoxy-D-ribulose 5-phosphate <=> Indoleglycerol phosphate. 1-(2-Carboxyphenylamino)-1-deoxy-D-ribulose 5-phosphate <=> Indoleglycerol phosphate + CO2 + H2O (R03508, EC 4.1.1.48). Catalysed by indole-3-glycerol phosphate synthase: trpC (PCA10_05580).
Step 5: Indoleglycerol phosphate <=> L-Tryptophan. L-Serine + Indoleglycerol phosphate <=> L-Tryptophan + D-Glyceraldehyde 3-phosphate + H2O (R02722, EC 4.2.1.20). Catalysed by tryptophan synthase alpha chain: trpA (PCA10_00320); tryptophan synthase beta chain: trpB (PCA10_00330).

## Phenylalanine biosynthesis, chorismate => phenylpyruvate => phenylalanine (module M00024, complete in this genome)
Step 1: Chorismate <=> Prephenate (R01715, EC 5.4.99.5). Catalysed by chorismate mutase / prephenate dehydratase: pheA (PCA10_39170).
Step 2: Prephenate => Phenylpyruvate. Prephenate <=> Phenylpyruvate + H2O + CO2 (R01373, EC 4.2.1.51). Catalysed by chorismate mutase / prephenate dehydratase: pheA.
Step 3: Phenylpyruvate <=> L-Phenylalanine. L-Phenylalanine + 2-Oxoglutarate <=> Phenylpyruvate + L-Glutamate (R00694, EC 2.6.1.1, 2.6.1.57, 2.6.1.9). Catalysed by aspartate aminotransferase: tyrB (PCA10_16560); histidinol-phosphate aminotransferase: hisC (PCA10_10440), hisC (PCA10_39160); aromatic-amino-acid transaminase: tyrB (PCA10_19890).

## Tyrosine biosynthesis, chorismate => arogenate => tyrosine (module M00040, complete in this genome)
Step 1: Chorismate <=> Prephenate. Reaction R01715 (pheA), as in step 1 of module M00024.
Step 2: Prephenate => L-Arogenate. Oxaloacetate + L-Arogenate <=> L-Aspartate + Prephenate (R01731, EC 2.6.1.57). Catalysed by aromatic-amino-acid transaminase: tyrB.
Step 3: L-Arogenate => L-Tyrosine. L-Arogenate + NAD+ <=> L-Tyrosine + CO2 + NADH + H+ (R00732, EC 1.3.1.43). Catalysed by cyclohexadieny/prephenate dehydrogenase / 3-phosphoshikimate 1-carboxyvinyltransferase: PCA10_39150.

## Tyrosine biosynthesis, chorismate => HPP => tyrosine (module M00025, partly present)
Step 1: Chorismate <=> Prephenate. Reaction R01715 (pheA), as in step 1 of module M00024.
Step 2: Prephenate <=> 3-(4-Hydroxyphenyl)pyruvate. Prephenate + NAD+ <=> 3-(4-Hydroxyphenyl)pyruvate + CO2 + NADH + H+ (R01728, EC 1.3.1.12). Catalysed by cyclohexadieny/prephenate dehydrogenase / 3-phosphoshikimate 1-carboxyvinyltransferase: PCA10_39150.
Step 3: 3-(4-Hydroxyphenyl)pyruvate <=> L-Tyrosine. L-Tyrosine + 2-Oxoglutarate <=> 3-(4-Hydroxyphenyl)pyruvate + L-Glutamate (R00734, EC 2.6.1.1, 2.6.1.57, 2.6.1.9). Catalysed by aspartate aminotransferase: tyrB; histidinol-phosphate aminotransferase: hisC; aromatic-amino-acid transaminase: tyrB.

## Further reactions
  L-Arogenate => L-Phenylalanine. L-Arogenate <=> L-Phenylalanine + H2O + CO2 (R00691, EC 4.2.1.51). Catalysed by chorismate mutase / prephenate dehydratase: pheA.
  3-Dehydroshikimate => 3,4-Dihydroxybenzoate. 3-Dehydroshikimate <=> 3,4-Dihydroxybenzoate + H2O (R01627, EC 4.2.1.118). Catalysed by 3-dehydroshikimate dehydratase: PCA10_26160.
  Shikimate <=> 3-Dehydroshikimate. Shikimate + PQQ <=> 3-Dehydroshikimate + PQQH2 (R02415, EC 1.1.5.8). Catalysed by quinate dehydrogenase (quinone): quiA (PCA10_30500).
  Shikimate <=> 3-Dehydroshikimate. Shikimate + NAD+ <=> 3-Dehydroshikimate + NADH + H+ (R06847, EC 1.1.1.24). Catalysed by quinate/shikimate dehydrogenase (NAD+): PCA10_26230.
  Indoleglycerol phosphate <=> Indole. Indoleglycerol phosphate <=> Indole + D-Glyceraldehyde 3-phosphate (R02340, EC 4.2.1.20). Catalysed by tryptophan synthase alpha chain: trpA; tryptophan synthase beta chain: trpB.
  Indole => L-Tryptophan. L-Serine + Indole <=> L-Tryptophan + H2O (R00674, EC 4.2.1.20). Catalysed by tryptophan synthase alpha chain: trpA; tryptophan synthase beta chain: trpB.
  L-Phenylalanine => L-Tyrosine. Tetrahydrobiopterin + L-Phenylalanine + Oxygen <=> Dihydrobiopterin + L-Tyrosine + H2O (R01795, EC 1.14.16.1). Catalysed by phenylalanine-4-hydroxylase: phhA (PCA10_16580).
  Quinate <=> 3-Dehydroquinate. Quinate + NAD+ <=> 3-Dehydroquinate + NADH + H+ (R01872, EC 1.1.1.24). Catalysed by quinate/shikimate dehydrogenase (NAD+): PCA10_26230.
  Quinate <=> 3-Dehydroquinate. Quinate + PQQ <=> PQQH2 + 3-Dehydroquinate (R01873, EC 1.1.5.8). Catalysed by quinate dehydrogenase (quinone): quiA.

## Compounds on the reference map, across all species
Phosphoenolpyruvate; L-Tryptophan; L-Phenylalanine; L-Tyrosine; Anthranilate; 5-Phospho-alpha-D-ribose 1-diphosphate; Phenylpyruvate; 3,4-Dihydroxybenzoate; Chorismate; Prephenate; D-Erythrose 4-phosphate; Quinate; D-Fructose 1,6-bisphosphate; L-Aspartate 4-semialdehyde; Indole; Shikimate; 3-Hydroxybenzoate; L-Arogenate; 3-Dehydroquinate; D-Fructose 1-phosphate; 3-(4-Hydroxyphenyl)pyruvate; 5-O-(1-Carboxyvinyl)-3-phosphoshikimate; 1-(2-Carboxyphenylamino)-1-deoxy-D-ribulose 5-phosphate; 3-Dehydroshikimate; Shikimate 3-phosphate; Indoleglycerol phosphate; N-(5-Phospho-D-ribosyl)anthranilate; 2-Dehydro-3-deoxy-D-arabino-heptonate 7-phosphate; 6-Deoxy-5-ketofructose 1-phosphate; 2-Amino-3,7-dideoxy-D-threo-hept-6-ulosonic acid; L-Homophenylalanine; 2-Oxo-4-phenylbutyric acid; 2-Benzylmalic acid; 3-Benzylmalic acid; (4R,5R)-4,5-Dihydroxycyclohexa-1(6),2-diene-1-carboxylate

## Modules complete in this genome
  Shikimate pathway, phosphoenolpyruvate + erythrose-4P => chorismate (M00022)
  Tryptophan biosynthesis, chorismate => tryptophan (M00023)
  Phenylalanine biosynthesis, chorismate => phenylpyruvate => phenylalanine (M00024)
  Tyrosine biosynthesis, chorismate => arogenate => tyrosine (M00040)

## Related pathways
  Glycolysis / Gluconeogenesis; Pentose phosphate pathway; Ubiquinone and other terpenoid-quinone biosynthesis; Tyrosine metabolism; Phenylalanine metabolism; Benzoate degradation; Tryptophan metabolism; Carbon fixation by Calvin cycle; Folate biosynthesis
